Starch and sucrose metabolism in Microbacterium oxydans
Subsystem of EMBL GEMs Microbacterium oxydans, a genome-scale metabolic model of Microbacterium oxydans. It holds 3 reactions and 4 genes.
The model file names no subsystems; reactions are grouped by the subsystem or pathway that their identifiers have in BiGG, VMH, KEGG or MetaCyc, so a group may be only a fragment of its pathway.

- H2O + Cellobiose → 2 D-Glucose in the cytosol. Beta-glucosidase (EC 3.2.1.74), encoded by WP_091032118.1 or WP_091033299.1.
- H2O + Maltose → 2 D-Glucose in the cytosol. Alpha glucosidase (EC 3.2.1.20), encoded by WP_091032679.1.
- Maltose + Phosphate → D-Glucose + Beta D Glucose 1 phosphate in the cytosol. Maltose phosphorylase (EC 2.4.1.8), encoded by WP_091028781.1.

Genes: WP_091032118.1, WP_091033299.1, WP_091032679.1, WP_091028781.1